Gut microbiome atlas model msp_0642, a genome-scale metabolic model of Proteobacteria bacterium CAG:495 (metagenomic species pangenome msp_0642): subsystems with one or two reactions
The model file names no subsystems; reactions are grouped by the subsystem or pathway that their identifiers have in BiGG, VMH, KEGG or MetaCyc, so a group may be only a fragment of its pathway.

(aminomethyl)phosphonate degradation
1. Pyrophosphate phosphohydrolase, EC 3.6.1.1
   H2O + PPi -> 2 Phosphate + 2 H+  (cytosol)

Nitrogen metabolism
1. Carbonic acid hydro-lyase, EC 4.2.1.1
   H+ + H2CO3 <-> H2O + CO2  (cytosol)
2. ethylnitronate:oxygen 2-oxidoreductase (nitrite-forming), EC 1.13.12.16
   O2 + FMNH2 + Ethylnitronate -> H2O + FMN + Acetaldehyde + Nitrite  (cytosol)

pyruvate fermentation to acetate and lactate I
1. pyruvate:NAD+ 2-oxidoreductase (CoA-acetylating), EC 1.2.4.1, 1.8.1.4, 2.3.1.12, 1.2.1.51
   NAD + CoA + Pyruvate -> NADH + CO2 + Acetyl-CoA  (cytosol)

superoxide radicals degradation
1. Superoxide:superoxide oxidoreductase, EC 1.15.1.1
   2 O2- -> O2 + H2O2  (cytosol)

glucose and glucose-1-phosphate degradation
1. D-Glucose-1-phosphate phosphohydrolase, EC 3.1.3.10
   H2O + Glucose-1-phosphate -> Phosphate + D-Glucose + H+  (cytosol)

D-Alanine metabolism
1. L-Alanine racemase, EC 5.1.1.1
   L-Alanine <-> D-Alanine  (cytosol)
2. D-AlanineD-Alanine ligase (ADP-forming), EC 6.3.2.4
   ATP + 2 D-Alanine -> ADP + Phosphate + H+ + Ala-Ala  (cytosol)

Synthesis and degradation of ketone bodies
1. (S)-3-Hydroxy-3-methylglutaryl-CoA acetoacetate-lyase, EC 4.1.3.4
   HMG-CoA <-> Acetyl-CoA + Acetoacetate  (cytosol)
2. Succinyl-CoA:3-oxo-acid CoA-transferase, EC 2.8.3.5
   Succinyl-CoA + Acetoacetate <-> Succinate + Acetoacetyl-CoA  (cytosol)

Sulfur metabolism
1. Sulfite:oxygen oxidoreductase, EC 1.8.3.1
   H2O + O2 + Sulfite -> H2O2 + Sulfate + H+  (cytosol)

S-methyl-5-thio-alpha-D-ribose 1-phosphate degradation II
1. O-Acetyl-L-homoserine acetate-lyase (adding methanethiol), EC 2.5.1.49, 4.2.99.10
   MTTL + O-Acetyl-L-homoserine -> Acetate + L-Methionine + H+  (cytosol)

Steroid biosynthesis
1. Farnesyl-diphosphate:farnesyl-diphosphate farnesyltransferase, EC 2.5.1.21
   2 Farnesyldiphosphate -> PPi + Presqualene diphosphate  (cytosol)
2. Presqualene diphosphate:farnesyl-diphosphate farnesyltransferase, EC 2.5.1.21
   NADPH + H+ + Presqualene diphosphate -> NADP + PPi + Supraene  (cytosol)

Carbon fixation in photosynthetic organisms
1. D-Fructose 6-phosphate:D-glyceraldehyde-3-phosphate glycolaldehyde, EC 2.2.1.1
   D-fructose-6-phosphate + Glyceraldehyde3-phosphate <-> D-Xylulose5-phosphate + D-Erythrose4-phosphate  (cytosol)
2. Sedoheptulose 1,7-bisphosphate D-glyceraldehyde-3-phosphate-lyase, EC 4.1.2.13
   Sedoheptulose 1,7-bisphosphate <-> Glycerone-phosphate + D-Erythrose4-phosphate  (cytosol)

Biotin metabolism
1. Biotin:CoA ligase (AMP-forming), EC 6.2.1.11, 6.3.4.9, 6.3.4.10, 6.3.4.11, 6.3.4.15
   PPi + Biotinyl-5-AMP -> ATP + H+ + BIOT  (cytosol)
2. Biotinyl-5'-AMP:apo-[carboxylase] ligase (AMP-forming), EC 6.3.4.9, 6.3.4.10, 6.3.4.11, 6.3.4.15
   Biotinyl-5-AMP + Apo-[carboxylase] -> AMP + Holo-[carboxylase]  (cytosol)

Inositol phosphate metabolism
1. myo-Inositol 1-phosphate phosphahydrolase, EC 3.1.3.25
   H2O + Inositol 1-phosphate -> Phosphate + H+ + L-Inositol  (cytosol)
2. myo-Inositol 4-phosphate phosphahydrolase, EC 3.1.3.25
   H2O + Inositol 4-phosphate -> Phosphate + H+ + L-Inositol  (cytosol)

Biosynthesis of siderophore group nonribosomal peptides
1. 2,3-dihydro-2,3-dihydroxybenzoate:NAD+ oxidoreductase, EC 1.3.1.28
   NAD + 2,3-Dihydroxy-2,3-dihydrobenzoate -> NADH + H+ + 2,3-Dihydroxybenzoate  (cytosol)

superpathway of (Kdo)2-lipid A biosynthesis
1. D-Arabinose-5-phosphate ketol-isomerase, EC 5.3.1.13
   D-Arabinose5-phosphate <-> D-Ribulose5-phosphate  (cytosol)

sedoheptulose bisphosphate bypass
1. ATP:Sedoheptulose 7-phosphate 1-phosphotransferase, EC 2.7.1.11
   ATP + Sedoheptulose7-phosphate -> ADP + Sedoheptulose 1,7-bisphosphate  (cytosol)

L-lysine biosynthesis I
1. L-Aspartate-4-semialdehyde hydro-lyase (adding pyruvate and, EC 4.2.1.52
   Pyruvate + L-Aspartate4-semialdehyde -> 2 H2O + H+ + Dihydrodipicolinate  (cytosol)

C5-Branched dibasic acid metabolism
1. Itaconate:CoA ligase (ADP-forming), EC 6.2.1.5
   ATP + CoA + Itaconate <-> ADP + Phosphate + Itaconyl-CoA  (cytosol)

itaconate degradation
1. Itaconate:CoA ligase (IDP-forming), EC 6.2.1.4
   CoA + GTP + Itaconate <-> Phosphate + GDP + Itaconyl-CoA  (cytosol)

Tropane, piperidine and pyridine alkaloid biosynthesis
1. pseudotropine:NADP+ 3-oxidoreductase, EC 1.1.1.206, 1.1.1.236
   NADPH + H+ + Tropinone -> NADP + Tropine  (cytosol)

Fatty Acid Degradation
1. (S)-3-Hydroxybutanoyl-CoA hydro-lyase, EC 4.2.1.17
   (S)-3-Hydroxybutyryl-CoA <-> H2O + Crotonyl-CoA  (cytosol)
2. primary_alcohol:NAD+ oxidoreductase, EC 1.1.1.1, 1.1.1.71
   NADH + H+ + RCHO -> NAD + 1-Alcohol  (cytosol)

methylglyoxal degradation VI
1. (R)-Propane-1,2-diol:NAD+ oxidoreductase, EC 1.1.1.77
   NADH + H+ + D-Lactaldehyde -> NAD + (R)-1,2-Propanediol  (cytosol)

superpathway of seleno-compound metabolism
1. O3-Acetyl-L-serine acetate-lyase (adding hydrogen sulfide), EC 2.5.1.47
   O-Acetyl-L-serine + Selenide <-> Acetate + H+ + Selenocysteine  (cytosol)

Caprolactam degradation
1. epsilon-Caprolactone lactonohydrolase, EC 3.1.1.17
   H2O + 2-Oxepanone -> H+ + 6-Hydroxyhexanoate  (cytosol)
2. 6-Hydroxyhexanoate:NADP+ oxidoreductase, EC 1.1.1.2
   NADPH + H+ + 6-Oxohexanoate -> NADP + 6-Hydroxyhexanoate  (cytosol)

D-Arginine and D-ornithine metabolism
1. D-threo-2,4-diaminopentanoate:NADP+ oxidoreductase(phosphorylating), EC 1.2.1.12, 1.4.1.12
   H2O + NADP + 2,4-Diaminopentanoate <-> NADPH + NH3 + H+ + 2-Amino-4-oxopentanoate  (cytosol)

enterobacterial common antigen biosynthesis
1. dTDP-4-amino-4,6-dideoxy-D-galactose:2-oxoglutarate aminotransferase, EC 2.6.1.59, 2.6.1.33
   2-Oxoglutarate + dTDP-4-amino-4,6-dideoxy-D-galactose -> L-Glutamate + dTDP-4-oxo-6-deoxy-D-glucose  (cytosol)

Valine, leucine and isoleucine biosynthesis
1. (R)-2,3-Dihydroxy-3-methylpentanoate hydro-lyase, EC 4.2.1.9
   2,3-Dihydroxy-3-methylvalerate -> H2O + 3MOP  (cytosol)
2. 2-aceto-2-hydroxybutanoate synthase, EC 4.1.3.18
   Pyruvate + H+ + 2-Oxobutyrate -> CO2 + 2-Aceto-2-hydroxybutanoate  (cytosol)

Polycyclic aromatic hydrocarbon degradation
1. cis-4,5-dihydroxycyclohexa-1(6),2-diene-1,2-dicarboxylate:NAD+, EC 1.3.1.64
   NAD + Phthalate-4,5-cis-dihydrodiol -> NADH + H+ + 4,5-Dihydroxyphthalate  (cytosol)

unsaturated, even numbered fatty acid beta-oxidation
1. rxn03874, EC 4.2.1.17
   H2O + Crotonyl-CoA <-> 3-Hydroxybutanoyl-CoA  (cytosol)

Butirosin and neomycin biosynthesis
1. FMNH2:NADP+ oxidoreductase, EC 1.5.1.29
   NADPH + FMN + H+ -> NADP + FMNH2  (cytosol)

glycolysis V (Pyrococcus)
1. ADP:D-glucose 6-phosphotransferase, EC 2.7.1.147
   ADP + D-Glucose -> AMP + D-glucose-6-phosphate  (cytosol)

superpathway of ergosterol biosynthesis I
1. Squalene synthase, EC 2.5.1.21
   NADPH + H+ + 2 Farnesyldiphosphate -> NADP + 2 PPi + Supraene  (cytosol)

Biosynthesis of ansamycins
1. sedoheptulose-7-phosphate:D-glyceraldehyde-3-phosphate, EC 2.2.1.1
   ribose-5-phosphate + Aminofructose 6-phosphate -> Sedoheptulose7-phosphate + Iminoerythrose 4-phosphate  (cytosol)

Bisphenol degradation
1. aryl-ester hydrolase, EC 3.1.1.2
   Acetate + Quinol -> H2O + 4-Hydroxyphenylacetate  (cytosol)

Naphthalene degradation
1. alcohol:NAD+ oxidoreductase, EC 1.1.1.1
   NADH + H+ + 1-Naphthaldehyde -> NAD + 1-Naphthalenemethanol  (cytosol)
2. alcohol:NAD+ oxidoreductase, EC 1.1.1.1
   NADH + H+ + 2-Naphthaldehyde -> NAD + (2-Naphthyl)methanol  (cytosol)

long-chain fatty acid activation
1. fatty-acid--CoA ligase (tetradecanoate), EC 6.2.1.3
   ATP + CoA + H+ + Myristic acid -> PPi + AMP + Myristoyl-CoA  (cytosol)

N-Glycan biosynthesis
1. GDPmannose:dolichyl-phosphate O-beta-D-mannosyltransferase, EC 2.4.1.83
   GDP-mannose + Dolichyl phosphate <-> GDP + Dolichyl phosphate D-mannose  (cytosol)

Ether lipid metabolism
1. Acetyl-CoA:1-alkyl-sn-glycero-3-phosphate 2-O-acetyltransferase, EC 2.3.1.51
   Acyl-CoA + 1-Alkyl-sn-glycero-3-phosphate -> CoA + 2-Acyl-1-alkyl-sn-glycero-3-phosphate  (cytosol)

Glycosphingolipid biosynthesis - ganglio series
1. N-Acetyl-D-galactosaminyl-(N-acetylneuraminyl)-D-galactosyl-D-, EC 3.2.1.52
   H2O + GM2 -> N-Acetyl-D-chondrosamine + GM3  (cytosol)

Penicillin and cephalosporin biosynthesis
1. Penicillin hydrolase, EC 3.5.2.6
   H2O + Penam -> H+ + Penicilloic acid  (cytosol)

vancomycin resistance I
1. D-Ala-D-Ala dipeptidase, EC 3.4.13.22, 3.4.17.14
   H2O + Ala-Ala <-> 2 D-Alanine  (cytosol)

Ascorbate and aldarate metabolism
1. rxn07489, EC 3.1.3.-
   H2O + L-Galactose 1-phosphate -> Phosphate + H+ + L-Galactose  (cytosol)

Biosynthesis of unsaturated fatty acids
1. rxn07573, EC 1.1.1.-
   NADPH + H+ + 3-Oxostearoyl-CoA -> NADP + 3-Hydroxystearoyl-CoA  (cytosol)

Geraniol degradation
1. 3-hydroxy-5-methylhex-4-enoyl-CoA hydro-lyase, EC 4.2.1.17
   H2O + (2E)-5-Methylhexa-2,4-dienoyl-CoA -> 3-Hydroxy-5-methylhex-4-enoyl-CoA  (cytosol)

heptadecane biosynthesis
1. acyl-[acyl-carrier-protein] synthetase  (n-C18:0), EC 6.2.1.20
   ATP + H+ + ocdca + ACP <-> PPi + AMP + Octadecanoyl-ACP  (cytosol)

9-decynoate biosynthesis
1. acyl-[acyl-carrier-protein] synthetase  (n-C10:0), EC 6.2.1.20
   ATP + H+ + Decanoate + ACP <-> PPi + AMP + Decanoyl-ACP  (cytosol)

superpathway of cytosolic glycolysis (plants), pyruvate dehydrogenase and TCA cycle
1. 2-Oxogluterate dehydrogenase, EC 1.2.4.2, 1.8.1.4, 2.3.1.61
   NAD + CoA + 2-Oxoglutarate -> NADH + CO2 + Succinyl-CoA  (cytosol)

superpathway of fatty acid biosynthesis II (plant)
1. enoyl-[acyl-carrier-protein] reductase (NADH) (n-C16:0), EC 1.3.1.9
   NADH + H+ + (2E)-Hexadecenoyl-[acp] -> NAD + Palmitoyl-ACP  (cytosol)

palmitate biosynthesis I (animals and fungi)
1. enoyl-[acyl-carrier-protein] reductase (NADPH) (n-C16:0), EC 1.3.1.10
   NADPH + H+ + (2E)-Hexadecenoyl-[acp] -> NADP + Palmitoyl-ACP  (cytosol)

spermine and spermidine degradation I
1. Spermidine acetyltransferase, EC 2.3.1.57
   Acetyl-CoA + Spermidine -> CoA + H+ + N1-Acetylspermidine  (cytosol)

superpathway of phospholipid biosynthesis I (bacteria)
1. stearoyl-glycerol-3-phosphate O-acyltransferase, EC 2.3.1.15
   Glycerol-3-phosphate + strcoa -> CoA + 1-octadecanoyl-sn-glycerol 3-phosphate  (cytosol)

Selenocompound metabolism
1. Hydrogen selenide:NADP+ oxidoreductase, EC 1.8.1.-
   3 NADPH + 3 H+ + Selenite -> 3 H2O + 3 NADP + Selenide  (cytosol)

Drug metabolism - cytochrome P450
1. aldophosphamide:glutathione R-transferase, EC 2.5.1.18
   GSH + Aldophosphamide <-> H2O + 4-Glutathionyl cyclophosphamide  (cytosol)

Fluorobenzoate degradation
1. Glutathione S-transferase, EC 2.5.1.18
   GSH + R-CN <-> H+ + HCN + R-S-Glutathione  (cytosol)

Chloroalkane and chloroalkene degradation
1. trans-3-Chloro-2-propene-1-ol:NAD+ oxidoreductase, EC 1.1.1.1
   NAD + trans-3-Chloro-2-propene-1-ol <-> NADH + H+ + 3-Chloroallyl aldehyde  (cytosol)
2. cis-3-Chloro-2-propene-1-ol:NAD+ oxidoreductase, EC 1.1.1.1
   NAD + cis-3-Chloro-2-propene-1-ol <-> NADH + H+ + cis-3-Chloroallyl aldehyde  (cytosol)

ketogluconate metabolism
1. 2-dehydro-L-idonate:NADP+ 5-oxidoreductase, EC 1.1.1.274
   NADP + L-Sorbosonate <-> NADPH + H+ + 2,5-diketo-D-gluconate  (cytosol)

ATP biosynthesis
1. ATP synthase (four protons for one ATP) (periplasm), EC 3.6.3.14, 7.1.2.2
   ADP [cytosol] + Phosphate [cytosol] + 4 H+ [extracellularC] -> H2O [cytosol] + ATP [cytosol] + 3 H+ [cytosol]

L-leucine degradation I
1. 4-Methyl-2-oxopentanoate:NAD+ oxidoreductase, EC 1.2.1.25
   ADP + Phosphate + Isovaleryl-CoA -> ATP + CoA + Isovaleric acid  (cytosol)